Organism: Liquorilactobacillus vini DSM 20605. Proteins placed by automatic annotation (unreviewed entries).

Other members. Genes: efp (FD21_GL001505, A0A0R2C4H9), efp (FD21_GL002070, A0A0R2C8B2)

Pathway: polypeptide chain elongation (protein biosynthesis) in Liquorilactobacillus vini DSM 20605.
